Organism: Erigeron canadensis
Source: MapMan bin assignment (PLAZA 5.0)

Genes assigned to this bin (1):
- ECA232G2508

MapMan bin: Protein modification > glycosylation > N-linked glycosylation > dolichol-phosphate-linked oligosaccharide precursor assembly > alpha-1,3-glucosyltransferase (ALG6)
Identifier: 18.1.1.4.9
Parent bin: Protein modification > glycosylation > N-linked glycosylation > dolichol-phosphate-linked oligosaccharide precursor assembly
